Chromatin organisation > post-translational histone modification > histone lysine methylation > class-I histone methyltransferase activities > PRC2 histone methylation complex > associated protein factors
Oryza sativa ssp. indica, MapMan bin assignment (PLAZA 5.0)

Identifier: 12.3.3.2.1.2
Parent bin: Chromatin organisation > post-translational histone modification > histone lysine methylation > class-I histone methyltransferase activities > PRC2 histone methylation complex
Child terms with annotated genes: Chromatin organisation > post-translational histone modification > histone lysine methylation > class-I histone methyltransferase activities > PRC2 histone methylation complex > associated protein factors > PRC2-recruiting factor (TRB) (2); Chromatin organisation > post-translational histone modification > histone lysine methylation > class-I histone methyltransferase activities > PRC2 histone methylation complex > associated protein factors > PRC2-VRN-interacting factor (VIN3/VEL) (4); Chromatin organisation > post-translational histone modification > histone lysine methylation > class-I histone methyltransferase activities > PRC2 histone methylation complex > associated protein factors > chromatin-silencing modulator (ALP1) (1); Chromatin organisation > post-translational histone modification > histone lysine methylation > class-I histone methyltransferase activities > PRC2 histone methylation complex > associated protein factors > chromatin-silencing modulator (ALP2) (1); Chromatin organisation > post-translational histone modification > histone lysine methylation > class-I histone methyltransferase activities > PRC2 histone methylation complex > associated protein factors > histone H3 methylation reader (PWO) (4); Chromatin organisation > post-translational histone modification > histone lysine methylation > class-I histone methyltransferase activities > PRC2 histone methylation complex > associated protein factors > histone H3 demethylase (ICU11/CP) (2)

Chromatin organisation > post-translational histone modification > histone lysine methylation > class-I histone methyltransferase activities > PRC2 histone methylation complex > associated protein factors > PRC2-recruiting factor (TRB) (2):
OsR498G0101436500.01 OsR498G1222097800.01

Chromatin organisation > post-translational histone modification > histone lysine methylation > class-I histone methyltransferase activities > PRC2 histone methylation complex > associated protein factors > PRC2-VRN-interacting factor (VIN3/VEL) (4):
- OsR498G0202986600.01
- OsR498G0509726000.01
- OsR498G1221756600.01
- OsR498G0815444300.01

Chromatin organisation > post-translational histone modification > histone lysine methylation > class-I histone methyltransferase activities > PRC2 histone methylation complex > associated protein factors > chromatin-silencing modulator (ALP1) (1):
OsR498G0713608800.01

Chromatin organisation > post-translational histone modification > histone lysine methylation > class-I histone methyltransferase activities > PRC2 histone methylation complex > associated protein factors > chromatin-silencing modulator (ALP2) (1):
OsR498G0612263300.01

Chromatin organisation > post-translational histone modification > histone lysine methylation > class-I histone methyltransferase activities > PRC2 histone methylation complex > associated protein factors > histone H3 methylation reader (PWO) (4):
- OsR498G0101332700.01
- OsR498G0204599600.01
- OsR498G0204951900.01
- OsR498G0409216800.01

Chromatin organisation > post-translational histone modification > histone lysine methylation > class-I histone methyltransferase activities > PRC2 histone methylation complex > associated protein factors > histone H3 demethylase (ICU11/CP) (2):
- OsR498G0100274900.01
- OsR498G0101064300.01
